Tryptophan metabolism in Staphylococcus saccharolyticus
Subsystem of 33028.46 (emmamglass/ProbioticsAndWomensHealth), a genome-scale metabolic model of Staphylococcus saccharolyticus. It holds 13 reactions and 20 genes.
The model file names no subsystems; reactions are grouped by the subsystem or pathway that their identifiers have in BiGG, VMH, KEGG or MetaCyc, so a group may be only a fragment of its pathway.
The model names genes by KEGG entries, such as sscz:RN70_02275. These are probably homologs, not this organism's own genes.

- Indolepyruvate + H+ ⇌ Indoleacetaldehyde + CO2 in the cytosol. Indolepyruvate Decarboxylase (EC 4.1.1.43, 4.1.1.74), encoded by sscz:RN70_02275.
- H2O + NAD + Indoleacetaldehyde ⇌ Indoleacetate + NADH + 2 H+ in the cytosol. Indole-3-acetaldehyde:NAD+ oxidoreductase (EC 1.2.1.3), encoded by scar:DWB96_04715 or scap:AYP1020_1196 or sep:SE1603 or sld:T261_0279 or ser:SERP1729 or ser:SERP2084.
- 5-Hydroxyindoleacetaldehyde + H2O + NAD ⇌ 5-Hydroxyindoleacetate + NADH + 2 H+ in the cytosol. 5-Hydroxyindoleacetaldehyde:NAD+ oxidoreductase (EC 1.2.1.3), encoded by scar:DWB96_04715 or scap:AYP1020_1196 or sep:SE1603 or sld:T261_0279 or ser:SERP1729 or ser:SERP2084.
- NAD + CoA + 2-Oxoadipate ⇌ Glutaryl-CoA + NADH + CO2 in the cytosol. 2-Oxoadipate Dehydrogenase Complex (EC 1.2.4.2, 1.8.1.4, 2.3.1.61), encoded by scar:DWB96_07210 or scap:AYP1020_0724.
- Serotonin + Acetyl-CoA → N-Acetylserotonin + CoA + H+ in the cytosol. Acetyl-CoA:aralkylamine N-acetyltransferase (EC 2.3.1.87), encoded by pek:FFJ24_003525.
- 2 3-Hydroxyanthranilate + 4 O2 → 2 O2- + Cinnavalininate + 2 H2O2 + 2 H+ in the cytosol. Hydorogen-peroxide:hydrogen-peroxide oxidoreductase (EC 1.11.1.21, 1.11.1.6), encoded by rsa:RSal33209_0845 or hda:BB347_06100 or scar:DWB96_07700.
- Indole-3-acetamide + H2O → NH3 + Indoleacetate in the cytosol. Indole Acetamide Hydrolase (EC 3.5.1.4), encoded by vei:Veis_0353 or ser:SERP2295 or lagg:B0E33_10030 or scap:AYP1020_1909 or scar:DWB96_00900.
- o-Aminomuconate + H2O → NH3 + 4-Oxalocrotonate in the cytosol. 2-Aminomuconate Aminohydrolase (EC 3.5.99.5), encoded by mmai:sS8_3505.
- 5-Hydroxy-N-formylkynurenine + H2O ⇌ 5-Hydroxykynurenine + Formate + H+ in the cytosol. Aryl-formylamine amidohydrolase (EC 3.5.1.9), encoded by smu:SMU_1172c.
- N-Formylkynurenine + H2O ⇌ L-Kynurenine + Formate + H+ in the cytosol. Arylformamidase (EC 3.5.1.9), encoded by smu:SMU_1172c.
- Formylanthranilate + H2O ⇌ Formate + H+ + Anthranilate in the cytosol. N-Formylanthranilate amidohydrolase (EC 3.5.1.9), encoded by smu:SMU_1172c.
- L-Kynurenine + H2O → L-Alanine + H+ + Anthranilate in the cytosol. L-Kynurenine hydrolase (EC 3.7.1.3), no gene assigned.
- O2 + L-Tryptophan → N-Formylkynurenine in the cytosol. L-tryptophan:oxygen 2,3-oxidoreductase (decyclizing) (EC 1.13.11.11, 1.13.11.52), no gene assigned.

Genes: sscz:RN70_02275, scar:DWB96_04715, scap:AYP1020_1196, sep:SE1603, sld:T261_0279, ser:SERP1729, ser:SERP2084, scar:DWB96_07210, scap:AYP1020_0724, pek:FFJ24_003525, rsa:RSal33209_0845, hda:BB347_06100, scar:DWB96_07700, vei:Veis_0353, ser:SERP2295, lagg:B0E33_10030, scap:AYP1020_1909, scar:DWB96_00900, mmai:sS8_3505, smu:SMU_1172c